Organism: Actinocatenispora sera. Proteins placed by automatic annotation (unreviewed entries).

Sub-pathway: D-alanine from L-alanine
Step 1 of 1: alanine racemase (EC 5.1.1.1). Genes: alr (Asera_21650, A0A810KYR9)
  L-alanine = D-alanine [RHEA:20249]

Pathway: D-alanine biosynthesis (amino-acid biosynthesis) in Actinocatenispora sera.
